Tyrosine metabolism - Henckelia pumila
KEGG pathway hpum00350
Organism: Henckelia pumila (Eukaryotes > Plants > Eudicots > African violet family)
Derived from the reference map by orthology, which does not show that the pathway is active here.
Only part of this genome's gene assignments is listed here.
Class: Metabolism > Amino acid metabolism

Tyrosine degradation, tyrosine => homogentisate (module M00044, partly present):
1. L-Tyrosine <=> 3-(4-Hydroxyphenyl)pyruvate. L-Tyrosine + 2-Oxoglutarate <=> 3-(4-Hydroxyphenyl)pyruvate + L-Glutamate (R00734, EC 2.6.1.1, 2.6.1.5, 2.6.1.9). Catalysed by aspartate aminotransferase, chloroplastic: 140875314; tyrosine aminotransferase: 140866240; histidinol-phosphate aminotransferase: 140864826; aspartate aminotransferase, cytoplasmic: 140867449; aspartate aminotransferase, mitochondrial: 140886804; bifunctional aspartate aminotransferase and glutamate/aspartate-prephenate aminotransferase: 140886976.
2. 3-(4-Hydroxyphenyl)pyruvate => Homogentisate. Reaction R02521.
3. Homogentisate => 4-Maleylacetoacetate. Homogentisate + Oxygen <=> 4-Maleylacetoacetate (R02519, EC 1.13.11.5). Catalysed by homogentisate 1,2-dioxygenase: 140881725.
4. 4-Maleylacetoacetate => 4-Fumarylacetoacetate. Reaction R03181.
5. 4-Fumarylacetoacetate => Acetoacetate + Fumarate. Acetoacetate + Fumarate <=> 4-Fumarylacetoacetate + H2O (R01364, EC 3.7.1.2). Catalysed by fumarylacetoacetase: 140865236.

Further reactions:
  3-(3,4-Dihydroxyphenyl)pyruvate => (R)-3-(3,4-Dihydroxyphenyl)lactate. (R)-3-(3,4-Dihydroxyphenyl)lactate + NAD+ <=> 3-(3,4-Dihydroxyphenyl)pyruvate + NADH + H+ (R03373, EC 1.1.1.237). Catalysed by hydroxyphenylpyruvate reductase: 140867775.
  3-(3,4-Dihydroxyphenyl)pyruvate => (R)-3-(3,4-Dihydroxyphenyl)lactate. (R)-3-(3,4-Dihydroxyphenyl)lactate + NADP+ <=> 3-(3,4-Dihydroxyphenyl)pyruvate + NADPH + H+ (R12252, EC 1.1.1.237). Catalysed by hydroxyphenylpyruvate reductase: 140867775.
  Tyramine => 4-Hydroxyphenylacetaldehyde. Tyramine + H2O + Oxygen <=> 4-Hydroxyphenylacetaldehyde + Ammonia + Hydrogen peroxide (R02382, EC 1.4.3.21). Catalysed by primary-amine oxidase: 140860116, 140865626, 140880414.
  3-Fumarylpyruvate => Pyruvate + Fumarate. 3-Fumarylpyruvate + H2O <=> Fumarate + Pyruvate (R01085, EC 3.7.1.5). Catalysed by acylpyruvate hydrolase: 140881565.
  3-(4-Hydroxyphenyl)pyruvate <=> 2-Hydroxy-3-(4-hydroxyphenyl)propenoate (R03342, EC 5.3.2.1). Catalysed by phenylpyruvate tautomerase: 140886610.
  Dopamine => 3,4-Dihydroxyphenylacetaldehyde. Dopamine + H2O + Oxygen <=> 3,4-Dihydroxyphenylacetaldehyde + Ammonia + Hydrogen peroxide (R04300, EC 1.4.3.21). Catalysed by primary-amine oxidase: 140860116, 140865626, 140880414.
  (R)-3-(4-Hydroxyphenyl)lactate <=> 3-(4-Hydroxyphenyl)pyruvate. (R)-3-(4-Hydroxyphenyl)lactate + NAD+ <=> 3-(4-Hydroxyphenyl)pyruvate + NADH + H+ (R03337, EC 1.1.1.237). Catalysed by hydroxyphenylpyruvate reductase: 140867775.
  (R)-3-(4-Hydroxyphenyl)lactate <=> 3-(4-Hydroxyphenyl)pyruvate. (R)-3-(4-Hydroxyphenyl)lactate + NADP+ <=> 3-(4-Hydroxyphenyl)pyruvate + NADPH + H+ (R03339, EC 1.1.1.237). Catalysed by hydroxyphenylpyruvate reductase: 140867775.
  3,4-Dihydroxyphenylethyleneglycol <=> 3,4-Dihydroxymandelaldehyde. 3,4-Dihydroxyphenylethyleneglycol + NAD+ <=> 3,4-Dihydroxymandelaldehyde + NADH + H+ (R04880, EC 1.1.1.1). Catalysed by alcohol dehydrogenase: 140863059; S-(hydroxymethyl)glutathione dehydrogenase / alcohol dehydrogenase: 140864294.
